A KEGG organism pathway
Organism: Robbsia andropogonis (Prokaryotes > Bacteria > Betaproteobacteria > Robbsia)
Projected from a reference pathway through KEGG orthologs, so not all of it need apply to this organism.
Only part of this genome's gene assignments is listed here.

Reactions:
- 4-Hydroxy-2-oxopentanoate => Pyruvate + Acetaldehyde. Acetaldehyde + Pyruvate <=> 4-Hydroxy-2-oxopentanoate (R00750, EC 4.1.3.39). Catalysed by 4-hydroxy 2-oxovalerate aldolase: dmpG (ACQUFY_19735).
- Acetaldehyde <=> Acetyl-CoA. Acetaldehyde + CoA + NAD+ <=> Acetyl-CoA + NADH + H+ (R00228, EC 1.2.1.10). Catalysed by acetaldehyde dehydrogenase: ACQUFY_19730.
- 2-Oxo-5-methyl-cis-muconate => 2-Hydroxy-cis-hex-2,4-dienoate. 2-Oxo-5-methyl-cis-muconate <=> 2-Hydroxy-cis-hex-2,4-dienoate + CO2 (R05374, EC 4.1.1.77). Catalysed by 2-oxo-3-hexenedioate decarboxylase: ACQUFY_19725.

This pathway is Xylene degradation - Robbsia andropogonis.
KEGG pathway rand00622
Class: Metabolism > Xenobiotics biodegradation and metabolism
